# Aminobenzoate degradation - Thermotoga maritima MSB8
KEGG pathway tmw00627
Organism: Thermotoga maritima MSB8 (Prokaryotes > Bacteria > Thermotogota > Thermotoga)
The steps and any description are KEGG's general ones. This genome's genes are matched to them by orthology.
Class: Metabolism > Xenobiotics biodegradation and metabolism

Reactions:
* Benzoyl phosphate => Benzoate. Benzoyl phosphate + H2O <=> Benzoate + Orthophosphate (R01421, EC 3.6.1.7). Catalysed by acylphosphatase: THMA_1599.
* Benzamide => Benzoate. Benzamide + H2O <=> Benzoate + Ammonia (R05590, EC 3.5.1.4). Catalysed by amidase: THMA_0115.
